Organism: Entomomonas moraniae. Proteins placed by automatic annotation (unreviewed entries).

Sub-pathway: prephenate from chorismate
Step 1 of 1: chorismate mutase (EC 5.4.99.5); prephenate dehydratase (EC 4.2.1.51). Genes: DM558_11405 (A0A3Q9JMZ7)
  chorismate = prephenate [RHEA:13897]
  prephenate + H(+) = 3-phenylpyruvate + CO2 + H2O [RHEA:21648]

Pathway: prephenate biosynthesis (metabolic intermediate biosynthesis) in Entomomonas moraniae.
